AMP biosynthesis via de novo pathway in Flagellimonas aquimarina

Class: Purine metabolism. Proteins placed by automatic annotation (unreviewed entries).

Sub-pathway: AMP from IMP
Step 1 of 2: adenylosuccinate synthase (EC 6.3.4.4). Genes: purA (DKG77_08695, A0A316KXQ7)
  IMP + L-aspartate + GTP = N(6)-(1,2-dicarboxyethyl)-AMP + GDP + phosphate + 2 H(+) [RHEA:15753]
Step 2 of 2: adenylosuccinate lyase (EC 4.3.2.2). Genes: DKG77_09945 (A0A316KWF0)
  (2S)-2-[5-amino-1-(5-phospho-beta-D-ribosyl)imidazole-4-carboxamido]succinate = 5-amino-1-(5-phospho-beta-D-ribosyl)imidazole-4-carboxamide + fumarate [RHEA:23920]
  N(6)-(1,2-dicarboxyethyl)-AMP = fumarate + AMP [RHEA:16853]
